MapMan bin: RNA processing > organelle machinery > pre-mRNA splicing > mitochondrial RNA splicing > group-II intron splicing > type-II splicing factor (nMAT3/4)
Species: Oryza sativa ssp. japonica
Database: MapMan bin assignment (PLAZA 5.0)
Identifier: 16.11.4.2.1.3
Parent bin: RNA processing > organelle machinery > pre-mRNA splicing > mitochondrial RNA splicing > group-II intron splicing

Genes assigned to this bin (1):
- LOC4341594 (nuclear intron maturase 4, mitochondrial)
